One subsystem of Gut microbiome atlas model msp_0976, a genome-scale metabolic model of unclassified Clostridiales 5 (metagenomic species pangenome msp_0976): 6 reactions.
The model file names no subsystems; reactions are grouped by the subsystem or pathway that their identifiers have in BiGG, VMH, KEGG or MetaCyc, so a group may be only a fragment of its pathway.

1. L-Tryotophan indole-lyase (deaminating), EC 4.1.99.1
   H2O + L-Tryptophan => NH3 + Pyruvate + indol  (cytosol)

2. L-Tryptophan:oxygen 2-oxidoreductase(decarboxylating), EC 1.13.12.3
   O2 + L-Tryptophan => H2O + CO2 + Indole-3-acetamide  (cytosol)

3. Indole-3-acetamide amidohydrolase, EC 3.5.1.4
   H2O + Indole-3-acetamide => NH3 + Indoleacetate  (cytosol)

4. 3-Indoleacetonitrile aminohydrolase, EC 3.5.5.1
   2 H2O + 3-Indoleacetonitrile <=> NH3 + Indoleacetate  (cytosol)

5. Indole-3-acetaldehyde:NAD+ oxidoreductase, EC 1.2.1.3
   H2O + NAD + Indoleacetaldehyde => NADH + 2 H+ + Indoleacetate  (cytosol)

6. 5-Hydroxyindoleacetaldehyde:NAD+ oxidoreductase, EC 1.2.1.3
   H2O + NAD + 5-Hydroxyindoleacetaldehyde => NADH + 2 H+ + 5-Hydroxyindoleacetate  (cytosol)

Subsystem: Tryptophan metabolism